AMP biosynthesis via de novo pathway in Pseudodesulfovibrio piezophilus C1TLV30

Class: Purine metabolism. Proteins placed by automatic annotation (unreviewed entries).

Sub-pathway: AMP from IMP
Step 1 of 2: adenylosuccinate synthase (EC 6.3.4.4). Genes: purA (BN4_20299, M1WKX6)
  IMP + L-aspartate + GTP = N(6)-(1,2-dicarboxyethyl)-AMP + GDP + phosphate + 2 H(+) [RHEA:15753]
Step 2 of 2: adenylosuccinate lyase (EC 4.3.2.2). Genes: purB (BN4_11506, M1WJZ6)
  (2S)-2-[5-amino-1-(5-phospho-beta-D-ribosyl)imidazole-4-carboxamido]succinate = 5-amino-1-(5-phospho-beta-D-ribosyl)imidazole-4-carboxamide + fumarate [RHEA:23920]
  N(6)-(1,2-dicarboxyethyl)-AMP = fumarate + AMP [RHEA:16853]
